Target: Fam114a1
Organism: Rattus norvegicus (translated from human by orthology)
Identifier: A0A8I5ZXD6

Regulation collected from pathway and interaction resources:
- A0A0G2JSI8 regulates transcription of Fam114a1 [HTRIdb; PMID 20610535]
- Foxp3 regulates transcription of Fam114a1 [HTRIdb; PMID 20554955]
- Binding partners, no direction known: A0A8I5ZKQ1 [HINT, HuRI, IntAct; PMID 33961781, 25416956, 32296183]; Rab2a [HuRI, IntAct; PMID 25416956, 31515488, 32296183]; Spg21 [HuRI, IntAct; PMID 25416956, 31515488, 32296183]